Organism: Carpinus fangiana
Source: MapMan bin assignment (PLAZA 5.0)

Genes assigned to this bin (1):
- Cfa003605

MapMan bin: RNA processing > mRNA silencing > miRNA pathway > HYL1-interacting scaffold factor (CARP9)
Identifier: 16.9.2.4
Parent bin: RNA processing > mRNA silencing > miRNA pathway
